# One carbon pool by folate - Burkholderia thailandensis E254
KEGG pathway bthe00670
Organism: Burkholderia thailandensis E254 (Prokaryotes > Bacteria > Betaproteobacteria > Burkholderia)
Projected from a reference pathway through KEGG orthologs, so not all of it need apply to this organism.
Class: Metabolism > Metabolism of cofactors and vitamins

Betaine biosynthesis, choline => betaine (module M00555, complete in this genome):
1) Choline => Betaine aldehyde. Choline + Acceptor <=> Betaine aldehyde + Reduced acceptor (R01025, EC 1.1.99.1). Catalysed by choline dehydrogenase: betA (BTN_3855).
2) Betaine aldehyde => Betaine. Betaine aldehyde + NAD+ + H2O <=> Betaine + NADH + 2 H+ (R02565, EC 1.2.1.8). Catalysed by betaine-aldehyde dehydrogenase: betB (BTN_3854), BTN_4574. Alternatively: Betaine aldehyde + NADP+ + H2O <=> Betaine + NADPH + 2 H+ (R02566, EC 1.2.1.8). Catalysed by betaine-aldehyde dehydrogenase: betB, BTN_4574.

C1-unit interconversion, prokaryotes (module M00140, partly present):
1) Tetrahydrofolate <=> 5,10-Methylenetetrahydrofolate. 5,10-Methylenetetrahydrofolate + Glycine + H2O <=> Tetrahydrofolate + L-Serine (R00945, EC 2.1.2.1). Catalysed by glycine hydroxymethyltransferase: BTN_317, glyA2 (BTN_4277).
2) 5,10-Methylenetetrahydrofolate <=> 5,10-Methenyltetrahydrofolate. 5,10-Methylenetetrahydrofolate + NADP+ <=> 5,10-Methenyltetrahydrofolate + NADPH (R01220, EC 1.5.1.5). Catalysed by methylenetetrahydrofolate dehydrogenase (NADP+) / methenyltetrahydrofolate cyclohydrolase: BTN_3203.
3) 5,10-Methenyltetrahydrofolate <=> 10-Formyltetrahydrofolate. 5,10-Methenyltetrahydrofolate + H2O <=> 10-Formyltetrahydrofolate + H+ (R01655, EC 3.5.4.9). Catalysed by methylenetetrahydrofolate dehydrogenase (NADP+) / methenyltetrahydrofolate cyclohydrolase: BTN_3203.
4) 10-Formyltetrahydrofolate <=> Tetrahydrofolate. Reaction R00943. No gene is listed for this step.

Methionine degradation (module M00035, partly present):
1) L-Methionine => S-Adenosyl-L-methionine. Orthophosphate + Diphosphate + S-Adenosyl-L-methionine <=> ATP + L-Methionine + H2O (R00177, EC 2.5.1.6). Catalysed by S-adenosylmethionine synthetase: metK (BTN_1191).
2) S-Adenosyl-L-methionine => S-Adenosyl-L-homocysteine. S-Adenosyl-L-methionine + DNA cytosine <=> S-Adenosyl-L-homocysteine + 5-Methylcytosine in DNA (R04858, EC 2.1.1.37). Catalysed by DNA (cytosine-5)-methyltransferase 1: BTN_1115, BTN_3570.
3) S-Adenosyl-L-homocysteine => L-Homocysteine. S-Adenosyl-L-homocysteine + H2O <=> Adenosine + L-Homocysteine (R00192, EC 3.13.2.1). Catalysed by adenosylhomocysteinase: ahcY (BTN_857).
4) L-Serine + L-Homocysteine => L-Cystathionine. Reaction R01290. No gene is listed for this step.

Further reactions:
* 5-Methyltetrahydrofolate <=> Tetrahydrofolate. 5-Methyltetrahydrofolate + L-Homocysteine <=> Tetrahydrofolate + L-Methionine (R00946, EC 2.1.1.13). Catalysed by 5-methyltetrahydrofolate--homocysteine methyltransferase: metH (BTN_1370), BTN_1371.
* Tetrahydrofolate <=> 5,10-Methylenetetrahydrofolate. [Protein]-S8-aminomethyldihydrolipoyllysine + Tetrahydrofolate <=> Dihydrolipoylprotein + 5,10-Methylenetetrahydrofolate + Ammonia (R04125, EC 2.1.2.10). Catalysed by glycine cleavage system T protein (aminomethyltransferase): gcvT (BTN_940).
* 5,10-Methylenetetrahydrofolate <=> Dihydrofolate. dUMP + 5,10-Methylenetetrahydrofolate <=> Dihydrofolate + dTMP (R02101, EC 2.1.1.45). Catalysed by thymidylate synthase: thyA (BTN_35), BTN_3630.
* Dihydrofolate <=> Tetrahydrofolate. Tetrahydrofolate + NAD+ <=> Dihydrofolate + NADH + H+ (R00936, EC 1.5.1.3). Catalysed by dihydrofolate reductase: BTN_40.
* Dihydrofolate <=> Tetrahydrofolate. Tetrahydrofolate + NADP+ <=> Dihydrofolate + NADPH + H+ (R00939, EC 1.5.1.3). Catalysed by dihydrofolate reductase: BTN_40.
* 5,10-Methylenetetrahydrofolate => 5-Methyltetrahydrofolate. 5-Methyltetrahydrofolate + NAD+ <=> 5,10-Methylenetetrahydrofolate + NADH + H+ (R07168, EC 1.5.1.54). Catalysed by methylenetetrahydrofolate reductase (NADH): metF (BTN_855).
* 5,10-Methenyltetrahydrofolate => Folinic acid. Folinic acid <=> 5,10-Methenyltetrahydrofolate + H2O (R02300, EC 2.1.2.10). Catalysed by glycine cleavage system T protein (aminomethyltransferase): gcvT.
* Folinic acid => 5,10-Methenyltetrahydrofolate. ATP + Folinic acid + H+ <=> ADP + Orthophosphate + 5,10-Methenyltetrahydrofolate (R02301, EC 6.3.3.2). Catalysed by 5-formyltetrahydrofolate cyclo-ligase: BTN_1248.
* 5,10-Methenyltetrahydrofolate => Tetrahydrofolate. 5'-Phosphoribosylglycinamide + 5,10-Methenyltetrahydrofolate + H2O <=> 5'-Phosphoribosyl-N-formylglycinamide + Tetrahydrofolate (R04326, EC 2.1.2.2). Catalysed by phosphoribosylglycinamide formyltransferase 1: purN (BTN_1780).
* 10-Formyltetrahydrofolate => Tetrahydrofolate. 10-Formyltetrahydrofolate + H2O <=> Formate + Tetrahydrofolate (R00944, EC 3.5.1.10). Catalysed by formyltetrahydrofolate deformylase: purU (BTN_1508), purU (BTN_4266).
* 10-Formyltetrahydrofolate <=> Tetrahydrofolate. 10-Formyltetrahydrofolate + 5'-Phosphoribosylglycinamide <=> Tetrahydrofolate + 5'-Phosphoribosyl-N-formylglycinamide (R04325, EC 2.1.2.2). Catalysed by phosphoribosylglycinamide formyltransferase 1: purN.
* 10-Formyltetrahydrofolate <=> Tetrahydrofolate. 10-Formyltetrahydrofolate + 1-(5'-Phosphoribosyl)-5-amino-4-imidazolecarboxamide <=> Tetrahydrofolate + 1-(5'-Phosphoribosyl)-5-formamido-4-imidazolecarboxamide (R04560, EC 2.1.2.3). Catalysed by phosphoribosylaminoimidazolecarboxamide formyltransferase / IMP cyclohydrolase: purH (BTN_445).
* Folate => Tetrahydrofolate. Tetrahydrofolate + 2 NAD+ <=> Folate + 2 NADH + 2 H+ (R00937, EC 1.5.1.3). Catalysed by dihydrofolate reductase: BTN_40.
* Folate => Tetrahydrofolate. Tetrahydrofolate + 2 NADP+ <=> Folate + 2 NADPH + 2 H+ (R00940, EC 1.5.1.3). Catalysed by dihydrofolate reductase: BTN_40.
* Folate <=> Dihydrofolate. Dihydrofolate + NAD+ <=> Folate + NADH + H+ (R02235, EC 1.5.1.3). Catalysed by dihydrofolate reductase: BTN_40.
* Folate <=> Dihydrofolate. Dihydrofolate + NADP+ <=> Folate + NADPH + H+ (R02236, EC 1.5.1.3). Catalysed by dihydrofolate reductase: BTN_40.

Other genes on the map:
* lpdA (BTN_2539): dihydrolipoyl dehydrogenase [K00382; EC 1.8.1.4]
* lpdA (BTN_3198): dihydrolipoyl dehydrogenase [K00382; EC 1.8.1.4]
* lpdA (BTN_4711): dihydrolipoyl dehydrogenase [K00382; EC 1.8.1.4]
* gcvP (BTN_938): glycine dehydrogenase [K00281; EC 1.4.4.2]
* gcvH (BTN_939): glycine cleavage system H protein [K02437]

Compounds on the reference map, across all species:
ATP; S-Adenosyl-L-methionine; S-Adenosyl-L-homocysteine; Glycine; L-Serine; L-Methionine; L-Cysteine; Tetrahydrofolate; Choline; 5,10-Methylenetetrahydrofolate; L-Homocysteine; Adenosine; Sarcosine; 10-Formyltetrahydrofolate; dTMP; dUMP; Dihydrofolate; 5-Methyltetrahydrofolate; 5,10-Methenyltetrahydrofolate; Folate; Betaine aldehyde; 5-Formiminotetrahydrofolate; Betaine; N,N-Dimethylglycine; L-Cystathionine; Folinic acid

Modules complete in this genome:
* Tetrahydrofolate biosynthesis, GTP => THF (M00126)
* Betaine biosynthesis, choline => betaine (M00555)
* Glycine cleavage system (M00621)

Related pathways:
* Glycine, serine and threonine metabolism; Cysteine and methionine metabolism; Folate biosynthesis
